(S)-3-hydroxy-3-methylglutaryl-CoA degradation in Alligator sinensis

Class: Metabolic intermediate metabolism. Proteins placed by automatic annotation (unreviewed entries).

Sub-pathway: acetoacetate from (S)-3-hydroxy-3-methylglutaryl-CoA
Step 1 of 1: hydroxymethylglutaryl-CoA lyase (EC 4.1.3.4). Genes: HMGCL (A0A1U8CWA6), LOC112548220 (A0A3Q0FRY2)
  (3S)-3-hydroxy-3-methylglutaryl-CoA = acetoacetate + acetyl-CoA [RHEA:24404]
